Organism: Danio rerio

Receptors in cell-cell communication lists:
- adgre5b.3: listed by ConnectomeDB2025; inferred from the human pair; PMID 12417446, 9064337
- cd40: listed by ConnectomeDB2025; inferred from the human pair; PMID 12818164
- lrp1ab: listed by ConnectomeDB2025; inferred from the human pair; PMID 11705989

Ligand: rca2.2